Protein biosynthesis > organelle machinery > mitochondrial ribosome > large ribosomal subunit proteome > component mtRPL22
Oryza alta, MapMan bin assignment (PLAZA 5.0)

Identifier: 17.7.1.1.21
Parent bin: Protein biosynthesis > organelle machinery > mitochondrial ribosome > large ribosomal subunit proteome

Genes assigned to this bin (2):
- GWHGAZTO056198
- GWHGAZTO003857
